# One carbon pool by folate - Pan troglodytes (chimpanzee)
KEGG pathway ptr00670
Organism: Pan troglodytes (chimpanzee) (Eukaryotes > Animals > Mammals > Primates)
Genes are placed on KEGG's reference pathway by orthology. The organism may not use every step.
Class: Metabolism > Metabolism of cofactors and vitamins

## C1-unit interconversion, eukaryotes (module M00141, complete in this genome)
(1) Tetrahydrofolate <=> 5,10-Methylenetetrahydrofolate. 5,10-Methylenetetrahydrofolate + Glycine + H2O <=> Tetrahydrofolate + L-Serine (R00945, EC 2.1.2.1). Catalysed by glycine hydroxymethyltransferase: SHMT2 (452007), SHMT1 (454490).
(2) 5,10-Methylenetetrahydrofolate <=> 5,10-Methenyltetrahydrofolate. 5,10-Methylenetetrahydrofolate + NADP+ <=> 5,10-Methenyltetrahydrofolate + NADPH (R01220, EC 1.5.1.5). Catalysed by methylenetetrahydrofolate dehydrogenase (NADP+) / methenyltetrahydrofolate cyclohydrolase / formyltetrahydrofolate synthetase: MTHFD1 (452965). Alternatively: 5,10-Methylenetetrahydrofolate + NAD+ <=> 5,10-Methenyltetrahydrofolate + NADH (R01218, EC 1.5.1.15). Catalysed by methylenetetrahydrofolate dehydrogenase(NAD+) / 5,10-methenyltetrahydrofolate cyclohydrolase: MTHFD2L (461253), MTHFD2 (459331).
(3) 5,10-Methenyltetrahydrofolate <=> 10-Formyltetrahydrofolate. 5,10-Methenyltetrahydrofolate + H2O <=> 10-Formyltetrahydrofolate + H+ (R01655, EC 3.5.4.9). Catalysed by methylenetetrahydrofolate dehydrogenase (NADP+) / methenyltetrahydrofolate cyclohydrolase / formyltetrahydrofolate synthetase: MTHFD1; methylenetetrahydrofolate dehydrogenase(NAD+) / 5,10-methenyltetrahydrofolate cyclohydrolase: MTHFD2L, MTHFD2.
(4) 10-Formyltetrahydrofolate <=> Tetrahydrofolate. Tetrahydrofolate + Formate + ATP <=> ADP + Orthophosphate + 10-Formyltetrahydrofolate (R00943, EC 6.3.4.3). Catalysed by methylenetetrahydrofolate dehydrogenase (NADP+) / methenyltetrahydrofolate cyclohydrolase / formyltetrahydrofolate synthetase: MTHFD1; monofunctional C1-tetrahydrofolate synthase, mitochondrial: MTHFD1L (463073).

## Further reactions
- 5-Methyltetrahydrofolate <=> Tetrahydrofolate. 5-Methyltetrahydrofolate + L-Homocysteine <=> Tetrahydrofolate + L-Methionine (R00946, EC 2.1.1.13). Catalysed by 5-methyltetrahydrofolate--homocysteine methyltransferase: MTR (457844).
- Tetrahydrofolate <=> 5,10-Methylenetetrahydrofolate. [Protein]-S8-aminomethyldihydrolipoyllysine + Tetrahydrofolate <=> Dihydrolipoylprotein + 5,10-Methylenetetrahydrofolate + Ammonia (R04125, EC 2.1.2.10). Catalysed by glycine cleavage system T protein (aminomethyltransferase): AMT (461012).
- 5,10-Methylenetetrahydrofolate => 5-Methyltetrahydrofolate. 5-Methyltetrahydrofolate + NADP+ <=> 5,10-Methylenetetrahydrofolate + NADPH + H+ (R01224, EC 1.5.1.53). Catalysed by methylenetetrahydrofolate reductase (NADPH): MTHFR (469800).
- 5,10-Methylenetetrahydrofolate <=> Dihydrofolate. dUMP + 5,10-Methylenetetrahydrofolate <=> Dihydrofolate + dTMP (R02101, EC 2.1.1.45). Catalysed by thymidylate synthase: TYMS (740018).
- Dihydrofolate <=> Tetrahydrofolate. Tetrahydrofolate + NAD+ <=> Dihydrofolate + NADH + H+ (R00936, EC 1.5.1.3). Catalysed by dihydrofolate reductase: DHFR2 (460535), DHFR (735442).
- Dihydrofolate <=> Tetrahydrofolate. Tetrahydrofolate + NADP+ <=> Dihydrofolate + NADPH + H+ (R00939, EC 1.5.1.3). Catalysed by dihydrofolate reductase: DHFR2, DHFR.
- 5,10-Methenyltetrahydrofolate => Folinic acid. Folinic acid <=> 5,10-Methenyltetrahydrofolate + H2O (R02300, EC 2.1.2.10). Catalysed by glycine cleavage system T protein (aminomethyltransferase): AMT.
- Folinic acid => 5,10-Methenyltetrahydrofolate. ATP + Folinic acid + H+ <=> ADP + Orthophosphate + 5,10-Methenyltetrahydrofolate (R02301, EC 6.3.3.2). Catalysed by 5-formyltetrahydrofolate cyclo-ligase: MTHFS (453578).
- 5,10-Methenyltetrahydrofolate <=> 5-Formiminotetrahydrofolate. 5-Formiminotetrahydrofolate + H+ <=> 5,10-Methenyltetrahydrofolate + Ammonia (R02302, EC 4.3.1.4). Catalysed by glutamate formiminotransferase / formiminotetrahydrofolate cyclodeaminase: FTCD (107966286).
- 5-Formiminotetrahydrofolate <=> Tetrahydrofolate. 5-Formiminotetrahydrofolate + L-Glutamate <=> Tetrahydrofolate + N-Formimino-L-glutamate (R02287, EC 2.1.2.5). Catalysed by glutamate formiminotransferase / formiminotetrahydrofolate cyclodeaminase: FTCD.
- 5,10-Methenyltetrahydrofolate => Tetrahydrofolate. 5'-Phosphoribosylglycinamide + 5,10-Methenyltetrahydrofolate + H2O <=> 5'-Phosphoribosyl-N-formylglycinamide + Tetrahydrofolate (R04326, EC 2.1.2.2). Catalysed by phosphoribosylamine--glycine ligase / phosphoribosylglycinamide formyltransferase / phosphoribosylformylglycinamidine cyclo-ligase: GART (107970128).
- Folinic acid => Tetrahydrofolate. Folinic acid + L-Glutamate <=> Tetrahydrofolate + N-Formyl-L-glutamate (R03189, EC 2.1.2.5). Catalysed by glutamate formiminotransferase / formiminotetrahydrofolate cyclodeaminase: FTCD.
- 10-Formyltetrahydrofolate => Tetrahydrofolate. 10-Formyltetrahydrofolate + NADP+ + H2O <=> Tetrahydrofolate + CO2 + NADPH + H+ (R00941, EC 1.5.1.6). Catalysed by formyltetrahydrofolate dehydrogenase: ALDH1L1 (460655), ALDH1L2 (452195).
- 10-Formyltetrahydrofolate => Tetrahydrofolate. L-Methionyl-tRNA + 10-Formyltetrahydrofolate <=> Tetrahydrofolate + N-Formylmethionyl-tRNA (R03940, EC 2.1.2.9). Catalysed by methionyl-tRNA formyltransferase: MTFMT (453511).
- 10-Formyltetrahydrofolate <=> Tetrahydrofolate. 10-Formyltetrahydrofolate + 5'-Phosphoribosylglycinamide <=> Tetrahydrofolate + 5'-Phosphoribosyl-N-formylglycinamide (R04325, EC 2.1.2.2). Catalysed by phosphoribosylamine--glycine ligase / phosphoribosylglycinamide formyltransferase / phosphoribosylformylglycinamidine cyclo-ligase: GART.
- 10-Formyltetrahydrofolate <=> Tetrahydrofolate. 10-Formyltetrahydrofolate + 1-(5'-Phosphoribosyl)-5-amino-4-imidazolecarboxamide <=> Tetrahydrofolate + 1-(5'-Phosphoribosyl)-5-formamido-4-imidazolecarboxamide (R04560, EC 2.1.2.3). Catalysed by phosphoribosylaminoimidazolecarboxamide formyltransferase / IMP cyclohydrolase: ATIC (459925).
- Folate => Tetrahydrofolate. Tetrahydrofolate + 2 NAD+ <=> Folate + 2 NADH + 2 H+ (R00937, EC 1.5.1.3). Catalysed by dihydrofolate reductase: DHFR2, DHFR.
- Folate => Tetrahydrofolate. Tetrahydrofolate + 2 NADP+ <=> Folate + 2 NADPH + 2 H+ (R00940, EC 1.5.1.3). Catalysed by dihydrofolate reductase: DHFR2, DHFR.
- Folate <=> Dihydrofolate. Dihydrofolate + NAD+ <=> Folate + NADH + H+ (R02235, EC 1.5.1.3). Catalysed by dihydrofolate reductase: DHFR2, DHFR.
- Folate <=> Dihydrofolate. Dihydrofolate + NADP+ <=> Folate + NADPH + H+ (R02236, EC 1.5.1.3). Catalysed by dihydrofolate reductase: DHFR2, DHFR.

## Modules complete in this genome
- Methionine degradation (M00035)
- C1-unit interconversion, eukaryotes (M00141)
- Cysteine biosynthesis, homocysteine + serine => cysteine (M00338)
- Betaine biosynthesis, choline => betaine (M00555)
- Glycine cleavage system (M00621)
- Betaine metabolism, animals, betaine => glycine (M00974)
